A KEGG organism pathway
Organism: Stenotrophomonas sp. KCTC 12332 (Prokaryotes > Bacteria > other Gammaproteobacteria > Stenotrophomonas)
Derived from the reference map by orthology, which does not show that the pathway is active here.

## Reaction sequence 1
1) D-Fructose 6-phosphate => D-Glucosamine 6-phosphate. L-Glutamine + D-Fructose 6-phosphate <=> L-Glutamate + D-Glucosamine 6-phosphate (R00768, EC 2.6.1.16). Catalysed by glutamine---fructose-6-phosphate transaminase (isomerizing): AXG53_05975.
2) D-Glucosamine 6-phosphate <=> alpha-D-Glucosamine 1-phosphate. alpha-D-Glucosamine 1-phosphate <=> D-Glucosamine 6-phosphate (R02060, EC 5.4.2.10). Catalysed by phosphoglucosamine mutase: glmM (AXG53_10695).
3) alpha-D-Glucosamine 1-phosphate => N-Acetyl-alpha-D-glucosamine 1-phosphate. Acetyl-CoA + alpha-D-Glucosamine 1-phosphate <=> CoA + N-Acetyl-alpha-D-glucosamine 1-phosphate (R05332, EC 2.3.1.157). Catalysed by bifunctional UDP-N-acetylglucosamine pyrophosphorylase / glucosamine-1-phosphate N-acetyltransferase: glmU (AXG53_06705).
4) N-Acetyl-alpha-D-glucosamine 1-phosphate => UDP-N-acetyl-alpha-D-glucosamine. UTP + N-Acetyl-alpha-D-glucosamine 1-phosphate <=> Diphosphate + UDP-N-acetyl-alpha-D-glucosamine (R00416, EC 2.7.7.23). Catalysed by bifunctional UDP-N-acetylglucosamine pyrophosphorylase / glucosamine-1-phosphate N-acetyltransferase: glmU.
5) UDP-N-acetyl-alpha-D-glucosamine => UDP-N-acetyl-3-(1-carboxyvinyl)-D-glucosamine. Phosphoenolpyruvate + UDP-N-acetyl-alpha-D-glucosamine <=> UDP-N-acetyl-3-(1-carboxyvinyl)-D-glucosamine + Orthophosphate (R00660, EC 2.5.1.7). Catalysed by UDP-N-acetylglucosamine 1-carboxyvinyltransferase: AXG53_12335.
6) UDP-N-acetyl-3-(1-carboxyvinyl)-D-glucosamine => UDP-N-acetylmuramate. UDP-N-acetylmuramate + NAD+ <=> UDP-N-acetyl-3-(1-carboxyvinyl)-D-glucosamine + NADH + H+ (R03191, EC 1.3.1.98). Catalysed by UDP-N-acetylmuramate dehydrogenase: AXG53_09865. Alternatively: UDP-N-acetylmuramate + NADP+ <=> UDP-N-acetyl-3-(1-carboxyvinyl)-D-glucosamine + NADPH + H+ (R03192, EC 1.3.1.98). Catalysed by UDP-N-acetylmuramate dehydrogenase: AXG53_09865.

## Reaction sequence 2
1) 1,6-Anhydro-N-acetyl-beta-muramate => N-Acetylmuramic acid 6-phosphate. ATP + 1,6-Anhydro-N-acetyl-beta-muramate + H2O <=> ADP + N-Acetylmuramic acid 6-phosphate (R12755, EC 2.7.1.170). Catalysed by anhydro-N-acetylmuramic acid kinase: AXG53_07850.
2) N-Acetylmuramic acid 6-phosphate => N-Acetylmuramate. N-Acetylmuramic acid 6-phosphate + H2O <=> N-Acetylmuramate + Orthophosphate (R11785, EC 3.1.3.105). Catalysed by N-acetyl-D-muramate 6-phosphate phosphatase: AXG53_02335.
3) N-Acetylmuramate => N-Acetylmuramic acid alpha-1-phosphate. N-Acetylmuramate + ATP <=> N-Acetylmuramic acid alpha-1-phosphate + ADP (R11024, EC 2.7.1.221). Catalysed by N-acetylmuramate 1-kinase: AXG53_12280.
4) N-Acetylmuramic acid alpha-1-phosphate => UDP-N-acetylmuramate. N-Acetylmuramic acid alpha-1-phosphate + UTP <=> UDP-N-acetylmuramate + Diphosphate (R11025, EC 2.7.7.99). Catalysed by N-acetyl-alpha-D-muramate 1-phosphate uridylyltransferase: AXG53_12285.

## Reaction sequence 3
1) alpha-D-Glucose => alpha-D-Glucose 6-phosphate. ATP + alpha-D-Glucose <=> ADP + alpha-D-Glucose 6-phosphate (R01786, EC 2.7.1.2). Catalysed by glucokinase: AXG53_01970, AXG53_05990, AXG53_08410.
2) alpha-D-Glucose 6-phosphate <=> D-Glucose 1-phosphate. D-Glucose 1-phosphate <=> alpha-D-Glucose 6-phosphate (R00959, EC 5.4.2.2). Catalysed by phosphomannomutase / phosphoglucomutase: AXG53_07905, AXG53_14850.
3) D-Glucose 1-phosphate <=> UDP-glucose. UTP + D-Glucose 1-phosphate <=> Diphosphate + UDP-glucose (R00289, EC 2.7.7.9). Catalysed by UTP--glucose-1-phosphate uridylyltransferase: AXG53_09985.

## Reaction sequence 4
1) D-Fructose 6-phosphate <=> D-Mannose 6-phosphate. D-Mannose 6-phosphate <=> D-Fructose 6-phosphate (R00772, EC 5.3.1.8). Catalysed by mannose-1-phosphate guanylyltransferase / mannose-6-phosphate isomerase: cpsB (AXG53_14855).
2) D-Mannose 6-phosphate <=> D-Mannose 1-phosphate (R01818, EC 5.4.2.8). Catalysed by phosphomannomutase / phosphoglucomutase: AXG53_07905, AXG53_14850.
3) D-Mannose 1-phosphate <=> GDP-mannose. GTP + D-Mannose 1-phosphate <=> Diphosphate + GDP-mannose (R00885, EC 2.7.7.13). Catalysed by mannose-1-phosphate guanylyltransferase / mannose-6-phosphate isomerase: cpsB.

## Reaction sequence 5
1) UDP-glucose => UDP-glucuronate. UDP-glucose + H2O + 2 NAD+ <=> UDP-glucuronate + 2 NADH + 2 H+ (R00286, EC 1.1.1.22). Catalysed by UDPglucose 6-dehydrogenase: AXG53_01420.
2) UDP-glucuronate <=> UDP-D-galacturonate (R01385, EC 5.1.3.6). Catalysed by UDP-glucuronate 4-epimerase: AXG53_17170.

## Further reactions
- N-Acetyl-D-glucosamine => N-Acetyl-D-glucosamine 6-phosphate. ATP + N-Acetyl-D-glucosamine <=> ADP + N-Acetyl-D-glucosamine 6-phosphate (R01201, EC 2.7.1.59). Catalysed by N-acetylglucosamine kinase: AXG53_11700.
- UDP-glucose <=> UDP-alpha-D-galactose (R00291, EC 5.1.3.2). Catalysed by UDP-glucose 4-epimerase: AXG53_09835, AXG53_14920.
- Chitin => N-Acetyl-D-glucosamine. Chitin + H2O <=> N-Acetyl-D-glucosamine + Chitin (R01206, EC 3.2.1.14). Catalysed by chitinase: AXG53_07360, AXG53_14720, AXG53_17570.
- N-Acetyl-D-glucosamine 6-phosphate => D-Glucosamine 6-phosphate. N-Acetyl-D-glucosamine 6-phosphate + H2O <=> D-Glucosamine 6-phosphate + Acetate (R02059, EC 3.5.1.25). Catalysed by N-acetylglucosamine-6-phosphate deacetylase: AXG53_05970, AXG53_11715.
- N-Acetyl-D-glucosamine => N-Acetyl-alpha-D-glucosamine 1-phosphate. N-Acetyl-D-glucosamine + ATP <=> N-Acetyl-alpha-D-glucosamine 1-phosphate + ADP (R08968, EC 2.7.1.162, 2.7.1.-). Catalysed by N-acetylmuramate 1-kinase: AXG53_12280.
- Chitin => Chitobiose. Chitin + H2O <=> Chitobiose + Chitin (R02334, EC 3.2.1.14). Catalysed by chitinase: AXG53_07360, AXG53_14720, AXG53_17570.
- Chitobiose => N-Acetyl-D-glucosamine. Chitobiose + H2O <=> 2 N-Acetyl-D-glucosamine (R00022, EC 3.2.1.52). Catalysed by beta-N-acetylhexosaminidase: AXG53_11515; hexosaminidase: AXG53_02520, AXG53_06000, AXG53_06025.
- alpha-D-Glucose 6-phosphate <=> beta-D-Fructose 6-phosphate (R02740, EC 5.3.1.9). Catalysed by glucose-6-phosphate isomerase: AXG53_10140.
- alpha-D-Glucose 6-phosphate <=> D-Fructose 6-phosphate (R13199, EC 5.3.1.9). Catalysed by glucose-6-phosphate isomerase: AXG53_10140.
- D-Glucose 1-phosphate => dTDP-glucose. dTTP + D-Glucose 1-phosphate <=> Diphosphate + dTDP-glucose (R02328, EC 2.7.7.24). Catalysed by glucose-1-phosphate thymidylyltransferase: AXG53_14870.
- 1,4-beta-D-Xylan => D-Xylose. D-Xylose + 1,4-beta-D-Xylan <=> 1,4-beta-D-Xylan + H2O (R01433, EC 3.2.1.37). Catalysed by xylan 1,4-beta-xylosidase: AXG53_00475, AXG53_17705.
- D-Mannose => D-Mannose 6-phosphate. Protein N(pi)-phospho-L-histidine + D-Mannose <=> Protein histidine + D-Mannose 6-phosphate (R02630, EC 2.7.1.191). Catalysed by mannose PTS system EIIA component: AXG53_12395.
- D-Fructose => D-Fructose 6-phosphate. ATP + D-Fructose <=> ADP + D-Fructose 6-phosphate (R00760, EC 2.7.1.4). Catalysed by fructokinase: AXG53_07590.

Name of this pathway: Amino sugar and nucleotide sugar metabolism - Stenotrophomonas sp. KCTC 12332
KEGG pathway stek00520
Class: Metabolism > Glycan biosynthesis and metabolism

## Modules complete in this genome
- UDP-Glc biosynthesis, Glc => UDP-Glc (M00549)
- UDP-GlcNAc biosynthesis, prokaryotes, Fru-6P => UDP-GlcNAc (M00909)
- UDP-MurNAc biosynthesis, Fru-6P => UDP-MurNAc (M00995)
- UDP-GlcA/GalA biosynthesis, UDP-Glc => UDP-GlcA => UDP-GalA (M00999)
- UDP-MurNAc biosynthesis, anhMurNAc => UDP-MurNAc (M00996)
- GDP-Man biosynthesis, Fru-6P => GDP-Man (M01000)
